Gut microbiome atlas model msp_0933: Sphingolipid metabolism
Organism: unclassified Blautia (metagenomic species pangenome msp_0933)
5 reactions.
The model file names no subsystems; reactions are grouped by the subsystem or pathway that their identifiers have in BiGG, VMH, KEGG or MetaCyc, so a group may be only a fragment of its pathway.

1. beta-D-Galactosyl-1,4-beta-D-glucosylceramide galactohydrolase, EC 3.2.1.23
   H2O + LacCer => beta D-Galactose + Glucocerebroside  (cytosol)

2. D-Glucosyl-N-acylsphingosine glucohydrolase, EC 3.2.1.45
   H2O + Glucocerebroside => D-Glucose + Ceramide  (cytosol)

3. Sulfatide sulfohydrolase, EC 3.1.6.1, 3.1.6.8
   H2O + Sulfatide => Sulfate + H+ + Cerebroside  (cytosol)

4. beta-D-Galactosyl-1,4-beta-D-glucosylceramide galactohydrolase, EC 3.2.1.23
   H2O + LacCer => Galactose + Glucocerebroside  (cytosol)

5. Digalactosylceramide galactohydrolase, EC 3.2.1.22
   H2O + Digalactosylceramide => Galactose + Cerebroside  (cytosol)